Coenzyme M-coenzyme B heterodisulfide reduction in Methanocella conradii HZ254

Class: Cofactor metabolism. Proteins placed by automatic annotation (unreviewed entries).

Other members. Genes: hdrA1 (Mtc_1471, H8I5Y9), hdrA-2 (Mtc_2473, H8I7I8), hdrB-2 (Mtc_2474, H8I7I9), hdrC-2 (Mtc_2475, H8I7J0)
